One subsystem of EMBL GEMs Longilinea arvoryzae KOME 1, a genome-scale metabolic model of Longilinea arvoryzae KOME 1: 11 reactions and 14 genes.
The model file names no subsystems; reactions are grouped by the subsystem or pathway that their identifiers have in BiGG, VMH, KEGG or MetaCyc, so a group may be only a fragment of its pathway.

reaction | equation | compartment | EC | gene rule | PMID
Aspartate kinase | L-Aspartate + ATP ⇌ 4-Phospho-L-aspartate + ADP | cytosol | 2.7.2.4 | WP_075072699.1 | -
L-allo-threonine dehydrogenase | L-Allo-threonine + Nicotinamide adenine dinucleotide phosphate ⇌ L-2-Amino-3-oxobutanoate + H+ + Nicotinamide adenine dinucleotide phosphate - reduced | cytosol | 1.1.1.381 | WP_075072136.1 or WP_075072648.1 | -
Homoserine dehydrogenase (NADPH) | L-Homoserine + Nicotinamide adenine dinucleotide phosphate ⇌ L-Aspartate 4-semialdehyde + H+ + Nicotinamide adenine dinucleotide phosphate - reduced | cytosol | 1.1.1.3 | WP_075072699.1 or WP_075074582.1 | -
Dihydrodipicolinate synthase | L-Aspartate 4-semialdehyde + Pyruvate → 2,3-Dihydrodipicolinate + H+ + 2 H2O | cytosol | - | WP_075072408.1 | -
Homoserine kinase | ATP + L-Homoserine → ADP + H+ + O-Phospho-L-homoserine | cytosol | 2.7.1.39 | WP_083522725.1 | -
Threonine synthase | H2O + O-Phospho-L-homoserine → Phosphate + L-Threonine | cytosol | 4.2.3.1 | WP_075073474.1 or WP_075075126.1 | -
Succinyl-diaminopimelate desuccinylase | H2O + N-Succinyl-LL-2,6-diaminoheptanedioate → LL-2,6-Diaminoheptanedioate + Succinate | cytosol | 3.5.1.18 | WP_075074869.1 or WP_075074911.1 or WP_075074955.1 or WP_083522447.1 | -
Diaminopimelate epimerase | LL-2,6-Diaminoheptanedioate ⇌ Meso-2,6-Diaminoheptanedioate | cytosol | 5.1.1.7 | - | -
Diaminopimelate decarboxylase | Meso-2,6-Diaminoheptanedioate + H+ → CO2 + L-Lysine | cytosol | 4.1.1.20 | WP_075073404.1 | -
Succinyldiaminopimelate transaminase | 2-Oxoglutarate + N-Succinyl-LL-2,6-diaminoheptanedioate ⇌ L-Glutamate + N-Succinyl-2-L-amino-6-oxoheptanedioate | cytosol | 2.6.1.17 | WP_075074063.1 | -
Tetrahydrodipicolinate succinylase | H2O + Succinyl-CoA + 2,3,4,5-Tetrahydrodipicolinate → Coenzyme A + N-Succinyl-2-L-amino-6-oxoheptanedioate | cytosol | 2.3.1.117 | - | -

Genes: WP_075072699.1, WP_075072136.1, WP_075072648.1, WP_075073404.1, WP_075072408.1, WP_075074582.1, WP_083522725.1, WP_075074869.1, WP_075074911.1, WP_075074955.1, WP_083522447.1, WP_075074063.1, WP_075073474.1, WP_075075126.1

Subsystem: Threonine and Lysine Metabolism